F0F1-type ATP synthase (plastidial) in Cucumis sativus

Organism: Cucumis sativus. PlantSEED functional roles with their genes and reactions; genes were assigned by protein similarity to curated Arabidopsis enzymes.

Plastidial ATP synthase alpha chain (EC 3.6.3.14)
  genes: Cucsa.358070.1, Cucsa.293890.1
  ADP [inside] + Phosphate [inside] + 4 H+ [outside] <=> H2O [inside] + ATP [inside] + 3 H+ [inside]
Plastidial ATP synthase beta chain (EC 3.6.3.14)
  genes: Cucsa.368130.1
  ADP [inside] + Phosphate [inside] + 4 H+ [outside] <=> H2O [inside] + ATP [inside] + 3 H+ [inside]
Plastidial ATP synthase delta chain
  genes: Cucsa.365910.1
  ADP [inside] + Phosphate [inside] + 4 H+ [outside] <=> H2O [inside] + ATP [inside] + 3 H+ [inside]
Plastidial ATP synthase gamma chain
  genes: Cucsa.085810.1, Cucsa.059970.1, Cucsa.045230.1
  ADP [inside] + Phosphate [inside] + 4 H+ [outside] <=> H2O [inside] + ATP [inside] + 3 H+ [inside]

Class: Energy; Nucleic acids